Organism: Anoxybacillus ayderensis. Proteins placed by automatic annotation (unreviewed entries).

Sub-pathway: IMP from hypoxanthine
Step 1 of 1: hypoxanthine phosphoribosyltransferase (EC 2.4.2.8). Genes: JV16_02346 (A0A0D0GXG1)
  GMP + diphosphate = guanine + 5-phospho-alpha-D-ribose 1-diphosphate [RHEA:25424]
  IMP + diphosphate = hypoxanthine + 5-phospho-alpha-D-ribose 1-diphosphate [RHEA:17973]

Pathway: IMP biosynthesis via salvage pathway (purine metabolism) in Anoxybacillus ayderensis.
